Riboflavin biosynthesis in Agrococcus jejuensis

Class: Cofactor biosynthesis. Proteins placed by automatic annotation (unreviewed entries).

Sub-pathway: 2-hydroxy-3-oxobutyl phosphate from D-ribulose 5-phosphate
Step 1 of 1: 3,4-dihydroxy-2-butanone-4-phosphate synthase (EC 4.1.99.12); GTP cyclohydrolase II (EC 3.5.4.25). Genes: ribA (SAMN04489720_2384, A0A1G8F940)
  D-ribulose 5-phosphate = (2S)-2-hydroxy-3-oxobutyl phosphate + formate + H(+) [RHEA:18457]
  GTP + 4 H2O = 2,5-diamino-6-hydroxy-4-(5-phosphoribosylamino)-pyrimidine + formate + 2 phosphate + 3 H(+) [RHEA:23704]

Sub-pathway: 5-amino-6-(D-ribitylamino)uracil from GTP
Step 2 of 4: diaminohydroxyphosphoribosylaminopyrimidine deaminase (EC 3.5.4.26); 5-amino-6-(5-phosphoribosylamino)uracil reductase (EC 1.1.1.193). Genes: SAMN04489720_2386 (A0A1G8F994)
  2,5-diamino-6-hydroxy-4-(5-phosphoribosylamino)-pyrimidine + H2O + H(+) = 5-amino-6-(5-phospho-D-ribosylamino)uracil + NH4(+) [RHEA:21868]
  5-amino-6-(5-phospho-D-ribitylamino)uracil + NADP(+) = 5-amino-6-(5-phospho-D-ribosylamino)uracil + NADPH + H(+) [RHEA:17845]

Sub-pathway: riboflavin from 2-hydroxy-3-oxobutyl phosphate and 5-amino-6-(D-ribitylamino)uracil
Step 1 of 2: 6,7-dimethyl-8-ribityllumazine synthase (EC 2.5.1.78). Genes: ribH (SAMN04489720_2383, A0A1G8F9D7)
  (2S)-2-hydroxy-3-oxobutyl phosphate + 5-amino-6-(D-ribitylamino)uracil = 6,7-dimethyl-8-(1-D-ribityl)lumazine + phosphate + 2 H2O + H(+) [RHEA:26152]
